Thiamine diphosphate biosynthesis in Segatella copri DSM 18205

Class: Cofactor biosynthesis. Proteins placed by automatic annotation (unreviewed entries).

Sub-pathway: 4-methyl-5-(2-phosphoethyl)-thiazole from 5-(2-hydroxyethyl)-4-methylthiazole
Step 1 of 1: hydroxyethylthiazole kinase (EC 2.7.1.50). Genes: thiM (PREVCOP_05213, D1PDC3)
  5-(2-hydroxyethyl)-4-methylthiazole + ATP = 4-methyl-5-(2-phosphooxyethyl)-thiazole + ADP + H(+) [RHEA:24212]

Sub-pathway: thiamine phosphate from 4-amino-2-methyl-5-diphosphomethylpyrimidine and 4-methyl-5-(2-phosphoethyl)-thiazole
Step 1 of 1: thiamine phosphate synthase (EC 2.5.1.3). Genes: thiE (PREVCOP_04274, D1PAP9)
  4-methyl-5-(2-phosphooxyethyl)-thiazole + 4-amino-2-methyl-5-(diphosphooxymethyl)pyrimidine + H(+) = thiamine phosphate + diphosphate [RHEA:22328]
  2-(2-carboxy-4-methylthiazol-5-yl)ethyl phosphate + 4-amino-2-methyl-5-(diphosphooxymethyl)pyrimidine + 2 H(+) = thiamine phosphate + CO2 + diphosphate [RHEA:47848]
  2-[(2R,5Z)-2-carboxy-4-methylthiazol-5(2H)-ylidene]ethyl phosphate + 4-amino-2-methyl-5-(diphosphooxymethyl)pyrimidine + 2 H(+) = thiamine phosphate + CO2 + diphosphate [RHEA:47844]

Sub-pathway: thiamine diphosphate from thiamine phosphate
Step 1 of 1: thiamine-phosphate kinase (EC 2.7.4.16). Genes: thiL (PREVCOP_03539, D1P8K4)
  thiamine phosphate + ATP = thiamine diphosphate + ADP [RHEA:15913]

Not placed at a step:
Member: phosphomethylpyrimidine synthase (EC 4.1.99.17). Genes: thiC (PREVCOP_06018, D1PFL0)
  5-amino-1-(5-phospho-beta-D-ribosyl)imidazole + S-adenosyl-L-methionine = 4-amino-2-methyl-5-(phosphooxymethyl)pyrimidine + CO + 5'-deoxyadenosine + formate + L-methionine + 3 H(+) [RHEA:24840]
Member: thiazole synthase (EC 2.8.1.10). Genes: thiG (PREVCOP_06017, D1PFK9)
  [ThiS sulfur-carrier protein]-C-terminal-Gly-aminoethanethioate + 2-iminoacetate + 1-deoxy-D-xylulose 5-phosphate = [ThiS sulfur-carrier protein]-C-terminal Gly-Gly + 2-[(2R,5Z)-2-carboxy-4-methylthiazol-5(2H)-ylidene]ethyl phosphate + 2 H2O + H(+) [RHEA:26297]
